1,6-anhydro-N-acetylmuramate degradation in Actinopolymorpha rutila

Class: Amino-sugar metabolism. Proteins placed by automatic annotation (unreviewed entries).

Member: anhydro-N-acetylmuramic acid kinase (EC 2.7.1.170). Genes: anmK (F4554_000216, A0A852Z7I1)
  1,6-anhydro-N-acetyl-beta-muramate + ATP + H2O = N-acetyl-D-muramate 6-phosphate + ADP + H(+) [RHEA:24952]
